Organism: Homo sapiens

Components:
- ADGRL2 (Adhesion G protein-coupled receptor L2, UniProt O95490)
- FADS2 (Acyl-CoA 6-desaturase, UniProt O95864)
- ATP12A (Potassium-transporting ATPase alpha chain 2, UniProt P54707)
- ATP1B3 (Sodium/potassium-transporting ATPase subunit beta-3, UniProt P54709)
- NDRG3 (Protein NDRG3, UniProt Q9UGV2)

hu.MAP: huMAP3_06361.1
Evidence: machine learning method evidence used in automatic assertion (ECO:0008004)

Complex: Predicted complex ADGRL2-ATP12A-ATP1B3-FADS2 and others
Complex Portal accession: CPX-21380